DNA IR-damage and cellular response via ATR (part 1 of 4)
Organism: Danio rerio. WikiPathways WP4016.
This pathway was inferred from Homo sapiens pathway WP4016.gpml (WP4016_r141198) with a 85.0% conversion rate.
Classified as: altered double-strand DNA repair pathway; G2/M checkpoint pathway; G1/S DNA damage checkpoint pathway; ATM and Rad3-related (ATR) signaling pathway; Seckel syndrome; altered single-strand DNA repair pathway; skin cancer; cancer

In fission yeast, the rad3 gene product plays a critical role in sensing DNA structure defects and activating damage response pathways. A structural homologue of rad3 in humans has been identified based on sequence similarity in the protein kinase domain.  ATR (for Ataxia Telangiectasia and Rad3-related) is considered the mammalian counterpart of yeast rad3, Mec1p, and fruit fly Mei-41, proteins involved in DNA damage responses.
The ATR protein is a member of the phosphoinositide 3-kinase related kinase family and plays an important role in UV-induced DNA damage checkpoint response and its role as a signal transducer in cell cycle checkpoint has been well established.  Even though it is currently unclear whether ATR functions as a damage sensor, recent evidence shows that ATR may function as an initial sensor in the DNA damage checkpoint response.  Moreover, it has been found that ATR is a DNA-binding protein with higher affinity to UV-damaged than undamaged DNA.  In addition, damaged DNA stimulates the kinase activity of ATR to a significantly higher level than undamaged DNA.
ATR is structurally related to ATM (for Ataxia Telangiectasia Mutated) as well as the yeast PIK family members Mec1p and Rad3.  Mec1p and Rad3 participate in checkpoint pathways induced by DNA replication blocks, DNA strand breaks, and other chromosomal abnormalities, which implies that ATR performs similar functions in mammalian cells.  Reports have demonstrated that overexpression of a catalytically inactive version of ATR (ATRki) in human fibroblasts caused hypersensitivity to gamma-radiation and hydroxyurea and abrogation of the radiation-induced G2 checkpoint.  The checkpoint defects observed in ATR-overexpressing cells resemble those found in AT cells.
Additionally, ATR functions as an upstream regulator of p53 phosphorylation in DNA-damaged cells.  ATR phosphorylates p53 at both Ser-15 and Ser-37 in vitro, suggesting that ATR is directly involved in the modification of p53 in DNA-damaged cells.  Recent reports concerning ATM, suggest that ATR and ATM play both overlapping and independent roles in the phosphorylation of p53 during cellular exposure to genotoxic stress.
Atr is localized to the nuclei of primary spermatocytes, cells that are undergoing meiosis I.  It has been demonstrated that both Atr and Atm proteins have associated protein kinase activity, consistent with their primary structures.  Additionally, Atr and Atm show specific association with chromosomes in cells that are in early meiosis I as demonstrated by antibody localization on surface-spread spermatocytes.  Both the Atr and Atm proteins are present at pairing forks in meiotic prophase as chromosomes synapse; however, they do not colocalize, instead they occupy complementary positions: Atr localizes along unsynapsed chromosome axes and Atm interacts with synapsed axes.
Meanwhile ATM is activated by damage-induced rapid intermolecular autophosphorylation prior relocalization to sites of DNA breaks, ATR activation seems to require single-stranded DNA (ssDNA) coated with replication protein A.  The recruitment of ATR to damage sites appears to be mediated by an ATR-interacting protein that forms a stable complex with the vast majority of ATR in human cells.

Interactions (the order is not curated; it follows the arrows of the diagram):
1. Ionizing radiation (IR) leads to DNA DSBs [nucleus] (dashed line; PMID 23849169, 25813721, 14566050)
2. DNA DSBs [nucleus] stimulates ssDNA [nucleus] (PMID 17312392)
3. DNA DSBs [nucleus] stimulates parp1 [nucleus]
4. ssDNA [nucleus] stimulates rad52 [nucleus] (PMID 11454867)
5. ssDNA [nucleus] catalyses ssDNA (rpa1) (PMID 18644834)
6. ssDNA [nucleus] stimulates rpa1 [nucleus] (PMID 18082599)
7. rad52 [nucleus] leads to [DNA repair] (dashed line)
8. rad52 [nucleus] stimulates rad51 [nucleus] (PMID 10448035)
9. rad51 [nucleus] stimulates rad52 [nucleus] (PMID 10448035)
10. rad51 [nucleus] binds brca2 [nucleus]
11. brca2 [nucleus] catalyses brca2:fancd2 complex
12. brca2:fancd2 complex leads to [DNA repair] (dashed line)
13. ssDNA (rpa1) stimulates rad17 [nucleus] (PMID 18082599)
14. rad17 [nucleus] leads to [Cell cycle checkpoint activation] (dashed line; PMID 15235112, 15538388, 11687627)
15. rad17 [nucleus] stimulates rad9a:rad1:HUS1B complex (PMID 18082599)
16. rad9a:rad1:HUS1B complex stimulates polb [nucleus] (PMID 15314187)
17. rad9a:rad1:HUS1B complex stimulates topbp1 [nucleus] (PMID 17636252)
18. polb [nucleus] leads to [DNA repair] (dashed line; PMID 9207062)
19. topbp1 [nucleus] stimulates atr:ATRIP complex (PMID 16530042, 18769153)
20. topbp1 [nucleus] stimulates rad9a:rad1:HUS1B complex (PMID 19652550)
21. topbp1 [nucleus] stimulates atr [nucleus] (PMID 18066086, 16285702, 18769153)
22. topbp1 [nucleus] stimulates cdc45 [nucleus] (PMID 17887956)
23. atr:ATRIP complex stimulates rad17 [nucleus] (PMID 12919958)
24. atr [nucleus] inhibits exo1 [nucleus] (PMID 18048416)
25. atr [nucleus] inhibits CLSPN [nucleus] (PMID 18077418, 18309293)
26. atr [nucleus] stimulates rpa2 [nucleus] (PMID 19440044)
27. atr [nucleus] inhibits upf1 [nucleus] (PMID 12147700)
28. atr [nucleus] stimulates tdp1 [nucleus] (PMID 20009512)
29. atr [nucleus] stimulates FO834799.1 [nucleus] (PMID 19109555)
30. atr [nucleus] stimulates fanci [nucleus] (PMID 18931676)
31. atr [nucleus] stimulates poln [nucleus] (PMID 21242293)
32. atr [nucleus] stimulates herc2 [nucleus] (PMID 20023648)
33. atr [nucleus] stimulates xpa [nucleus] (PMID 19586908, 18594563)
34. atr [nucleus] stimulates e2f1 [nucleus] (PMID 20413589)
35. atr [nucleus] stimulates chek1 [nucleus] (PMID 10859164, 11090622, 15279789, 16431910, 12781359, 12766152, 16360315, 11390642, 15272308)
36. atr [nucleus] stimulates fancd2 [nucleus] (PMID 16943440)
37. atr [nucleus] stimulates rad17 [nucleus] (PMID 11418864)
38. atr [nucleus] catalyses atr:ATRIP complex
39. atr [nucleus] stimulates rad9a:rad1:HUS1B complex (PMID 16436514)
40. atr [nucleus] stimulates smc1al [nucleus] (PMID 18077418, 16087684)
41. atr [nucleus] stimulates mcm2 [nucleus] (PMID 20023648)
42. atr [nucleus] stimulates dclre1a [nucleus] (PMID 15456891)
43. atr [nucleus] stimulates rfwd3 [nucleus] (PMID 17478428, 21558276)
44. atr [nucleus] stimulates BX649250.2 (uimc1) [nucleus] (PMID 18519686)
45. atr [nucleus] stimulates smarcc2 [nucleus] (PMID 19525936)
46. atr [nucleus] stimulates prkdc [nucleus] (PMID 18077418, 16908529)
47. atr [nucleus] stimulates smarcal1 [nucleus] (PMID 21558276)
48. atr [nucleus] stimulates CU459186.5 [nucleus] (PMID 12919958)
49. atr [nucleus] stimulates BRCA1 [nucleus] (PMID 12773400, 17478428, 20936109)
50. atr [nucleus] stimulates CEP164 [nucleus] (PMID 18283122)
51. atr [nucleus] inhibits PLK1 [nucleus] (PMID 12147700)
52. atr [nucleus] inhibits ikbkg [nucleus] (PMID 21872579)
53. atr [nucleus] stimulates atm [nucleus] (PMID 17124492)
54. atr [nucleus] stimulates CABZ01090361.1 [nucleus] (PMID 18619531)
55. atr [nucleus] inhibits bcl6aa [nucleus] (PMID 17558410)
56. atr [nucleus] stimulates tp53 [nucleus] (PMID 9733515, 9843217, 9733514)
57. exo1 [nucleus] leads to [DNA repair] (dashed line)
58. CLSPN [nucleus] leads to [Cell cycle checkpoint activation] (dashed line)
59. rpa2 [nucleus] leads to [Cell cycle checkpoint activation] (dashed line)
60. rpa2 [nucleus] leads to [DNA repair] (dashed line)
61. upf1 [nucleus] leads to [DNA repair] (dashed line)
62. tdp1 [nucleus] leads to [DNA repair] (dashed line)
63. FO834799.1 [nucleus] leads to [Cell cycle checkpoint activation] (dashed line)
64. FO834799.1 [nucleus] leads to [DNA repair] (dashed line)
65. fanci [nucleus] leads to [DNA repair] (dashed line)
66. poln [nucleus] leads to [DNA repair] (dashed line)
67. herc2 [nucleus] leads to [DNA repair] (dashed line)
68. xpa [nucleus] leads to [DNA repair] (dashed line)
69. e2f1 [nucleus] stimulates rad51 [nucleus] (PMID 16223874)
70. e2f1 [nucleus] stimulates BRCA1 [nucleus] (PMID 18660752, 18319725)
71. BRCA1 [nucleus] stimulates rbbp8 [nucleus]
72. BRCA1 [nucleus] catalyses bard1:BX649250.2 (uimc1):BRCA1 complex
73. BRCA1 [nucleus] leads to [G2/M-phase checkpoint] (dashed line)
74. rbbp8 [nucleus] stimulates mre11a:rad50:nbn complex
75. mre11a:rad50:nbn complex leads to [DNA repair] (dashed line)
76. mre11a:rad50:nbn complex stimulates recql5 [nucleus] (PMID 19270065)
77. mre11a:rad50:nbn complex stimulates rbbp8 [nucleus]
78. mre11a:rad50:nbn complex leads to [Damage processing] (dashed line)
79. recql5 [nucleus] inhibits rad51 [nucleus] (PMID 20348101)
80. chek1 [nucleus] stimulates rad51 [nucleus] (PMID 18285803)
81. chek1 [nucleus] inhibits CDC25C [nucleus] (PMID 18285803)
82. CDC25C [nucleus] leads to [M-phase progression] (dashed line; PMID 8119945)
83. CDC25C [nucleus] stimulates tp53 [nucleus]
84. pcna [nucleus] needs tp53 [nucleus] (PMID 7915517)
85. pcna [nucleus] leads to DNA Polymerase delta tetramer [nucleus] (dashed line; PMID 9038370)
86. DNA Polymerase delta tetramer [nucleus] leads to [Damage processing] (dashed line)
87. fancd2 [nucleus] catalyses brca2:fancd2 complex
88. smc1al [nucleus] leads to [Intra-S-phase checkpoint mediated arrest of cell cycle progression] (dashed line)
89. mcm2 [nucleus] leads to [Intra-S-phase checkpoint mediated arrest of cell cycle progression] (dashed line)
90. dclre1a [nucleus] leads to [Intra-S-phase checkpoint mediated arrest of cell cycle progression] (dashed line)
91. rfwd3 [nucleus] leads to [G1/S boundary activation] (dashed line)
92. BX649250.2 (uimc1) [nucleus] catalyses bard1:BX649250.2 (uimc1):BRCA1 complex
93. BX649250.2 (uimc1) [nucleus] stimulates BRCA1 [nucleus]
94. smarcc2 [nucleus] leads to [Damage processing] (dashed line)
95. prkdc [nucleus] leads to [Damage processing] (dashed line)
96. smarcal1 [nucleus] leads to [Damage processing] (dashed line)
97. CU459186.5 [nucleus] leads to mcph1 [nucleus] (dashed line)
98. CU459186.5 [nucleus] catalyses CU459186.5:mdc1 complex
99. CU459186.5 [nucleus] stimulates mdc1 [nucleus] (PMID 12607005)
100. CU459186.5 [nucleus] stimulates mcph1 [nucleus] (PMID 17599047)
101. mcph1 [nucleus] leads to [DNA repair] (dashed line; PMID 15199523, 12046007, 15220350)
102. CU459186.5:mdc1 complex leads to rnf8 [nucleus] (dashed line; PMID 18001824)
103. CU459186.5:mdc1 complex stimulates BLM [nucleus] (PMID 18644834)
104. rnf8 [nucleus] leads to [DNA repair] (dashed line; PMID 18001824, 19203579, 21857671, 18006705, 18001825)
105. BLM [nucleus] leads to [DNA repair] (dashed line; PMID 12019152)
106. BLM [nucleus] stimulates tp53 [nucleus]
107. BLM [nucleus] catalyses BLM:rmi1:top3a complex
108. BLM [nucleus] catalyses RecQ-like helicases [nucleus]
109. mdc1 [nucleus] stimulates rnf8 [nucleus] (PMID 18001824)
110. mdc1 [nucleus] catalyses CU459186.5:mdc1 complex (PMID 16377563, 15201865)
111. mdc1 [nucleus] stimulates tp53bp1 [nucleus] (PMID 16009723)
112. tp53bp1 [nucleus] stimulates tp53 [nucleus] (PMID 17634560)
113. mcph1 [nucleus] stimulates tp53bp1 [nucleus]
114. CEP164 [nucleus] leads to [G2/M-phase checkpoint] (dashed line)
115. PLK1 [nucleus] leads to [G2/M-phase checkpoint] (dashed line)
116. ikbkg [nucleus] leads to [Cellular response to DNA damage] (dashed line)
117. atm [nucleus] stimulates e2f1 [nucleus] (PMID 11459832)
118. atm [nucleus] stimulates fancd2 [nucleus] (PMID 12612651)
119. atm [nucleus] stimulates CU459186.5 [nucleus] (PMID 16531125, 18285803)
120. atm [nucleus] stimulates mdc1 [nucleus] (PMID 18006705)
121. atm [nucleus] stimulates tp53 [nucleus] (SPIKE 00006; PMID 9925639)
122. bcl6aa [nucleus] leads to [Cellular response to DNA damage] (dashed line)
123. cdc45 [nucleus] leads to [G1/S boundary activation] (dashed line; PMID 16912045)
124. rpa1 [nucleus] stimulates fen1 [nucleus] (PMID 15592449)
125. rpa1 [nucleus] catalyses ssDNA (rpa1)
126. rpa1 [nucleus] stimulates atr:ATRIP complex (PMID 15743907)
127. rpa1 [nucleus] leads to brip1 [nucleus]
128. fen1 [nucleus] leads to [DNA repair] (dashed line)
129. brip1 [nucleus] leads to DNA Polymerase delta tetramer [nucleus] (dashed line)
130. brip1 [nucleus] leads to BRCA1 [nucleus]
131. parp1 [nucleus] stimulates mre11a [nucleus]
132. mre11a [nucleus] catalyses mre11a:rad50:nbn complex
133. CycB [nucleus] catalyses CycB:cdk1 complex
134. CycB:cdk1 complex inhibits brca2 [nucleus]
135. CycA [nucleus] catalyses CycA:cdk2 complex
136. CycA:cdk2 complex inhibits brca2 [nucleus]
137. CycA:cdk2 complex stimulates ATRIP [nucleus] (PMID 20932174, 17638878)
138. ATRIP [nucleus] catalyses atr:ATRIP complex
139. ATRIP [nucleus] stimulates topbp1 [nucleus] (PMID 18769153)
140. ATRIP [nucleus] stimulates BRCA1 [nucleus] (PMID 17616665)
141. cdk1 [nucleus] catalyses CycB:cdk1 complex
142. palb2 [nucleus] stimulates brca2 [nucleus]
143. cdk2 [nucleus] catalyses CycA:cdk2 complex
144. sem1 [nucleus] stimulates brca2 [nucleus]
145. foxm1 [nucleus] stimulates brca2 [nucleus]
146. usp1 [nucleus] inhibits fancd2 [nucleus] (PMID 16633336)
147. mlh1 [nucleus] stimulates atr:ATRIP complex (PMID 16713580)
148. rad1 [nucleus] catalyses rad9a:rad1:HUS1B complex
149. rad9a [nucleus] catalyses rad9a:rad1:HUS1B complex
150. rad50 [nucleus] catalyses mre11a:rad50:nbn complex
151. HUS1B [nucleus] catalyses rad9a:rad1:HUS1B complex
152. ppm1db [nucleus] leads to [Cell cycle checkpoint activation] (dashed line)
153. ppm1db [nucleus] inhibits atr [nucleus] (PMID 17939684)
154. rbbp8 [nucleus] stimulates atr [nucleus] (PMID 17965729)
155. nbn [nucleus] leads to mre11a:rad50:nbn complex (dashed line)
156. nbn [nucleus] catalyses mre11a:rad50:nbn complex
157. clk2a [nucleus] stimulates atr [nucleus] (PMID 19097996)
158. xrcc5 [nucleus] stimulates ATRIP [nucleus] (PMID 18285803)
159. msh2 [nucleus] stimulates atr [nucleus] (PMID 21285353)
160. PML [nucleus] stimulates topbp1 [nucleus]
161. eef1e1 [nucleus] stimulates atr [nucleus] (PMID 18066086)
162. bard1 [nucleus] catalyses bard1:BX649250.2 (uimc1):BRCA1 complex
163. abraxas1 [nucleus] catalyses bard1:BX649250.2 (uimc1):BRCA1 complex
164. abraxas1 [nucleus] binds BRCA1 [nucleus]
165. chek2 [nucleus] inhibits CDC25C [nucleus]
166. chek2 [nucleus] stimulates BRCA1 [nucleus]
167. brcc3 [nucleus] catalyses bard1:BX649250.2 (uimc1):BRCA1 complex
168. ube2d2l [nucleus] stimulates BRCA1 [nucleus]
169. wrn [nucleus] stimulates DNA Polymerase delta tetramer [nucleus]
170. wrn [nucleus] catalyses RecQ-like helicases [nucleus]
171. rmi1 [nucleus] catalyses BLM:rmi1:top3a complex
172. mdm2 [nucleus] inhibits tp53 [nucleus] (stimulated by BX664721.1 [nucleus]; PMID 15364927, 15838523, 12167711, 20639885, 19579266)
173. top3a [nucleus] catalyses BLM:rmi1:top3a complex
174. recql [nucleus] catalyses RecQ-like helicases [nucleus]
175. recql4 [nucleus] catalyses RecQ-like helicases [nucleus]

Genes and proteins (80): atr, rpa2, rbbp8, mcph1, rfwd3, rad51, e2f1, fanci, msh2, tp53bp1, ppm1db, prkdc, mre11a, pcna, mdc1, chek1, FO834799.1, tp53, ube2d2l, usp1, clspn, smarcal1, mdm2, smc1al, smarcc2, xpa, blm, upf1, rad50, nbn, poln, mcm2, herc2, rad52, rad17, cep164, bcl6aa, chek2, xrcc5, CABZ01090361.1, polb, brca2, exo1, eef1e1, tdp1, BX664721.1, rad9a, plk1, mlh1, dclre1a, ikbkg, clk2a, atm, CU459186.5, rnf8, fancd2, uimc1, topbp1, rpa1, brip1, rad1, hus1, bard1, brcc3, abraxas1, cdc45, recql5, wrn, recql4, recql, rmi1, top3a, parp1, atrip, sem1, foxm1, palb2, cdk2, cdk1, fen1

Linked pathways: M-phase progression; Intra-S-phase checkpoint mediated arrest of cell cycle progression; DNA repair; Cell cycle checkpoint activation; G2/M-phase checkpoint; Damage processing; G1/S boundary activation; Cellular response to DNA damage
Diagram labels: Legend; Translocation path; Relation to path; Relation to path (intermediate steps not shown); Path to process; Stimulation path; Inhibition path; Intermediate paths not shown; Member of the group; ATR-ATRIP complex; 9-1-1 complex; MRN complex; UIMCI-BRCA1-BARD1 complex; BLM complex
Notes on components:
- atr: From Pathway: SPIKE 00003
Literature for components:
- atr: PMID 8610130, 8843195, 9925639, 10608806, 11418864, 11721054, 12526805, 12814551, 12791985
- rpa2: PMID 2406247, 7700386, 8702565, 9430682, 9765279, 15205463, 17959650, 20154705, 24332808, 27723717
- rbbp8: PMID 10764811, 10910365, 15485915, 16818604, 16581787, 17965729, 19202191, 19759395, 20064462, 20829486
- mcph1: PMID 12046007, 15199523, 15220350
- rfwd3: PMID 20173098, 21504906, 21558276
- rad51: PMID 26253028, 20413593, 12205100, 18417535
- e2f1: PMID 8964493, 7958836, 7969176, 8170954, 7838523, 12717439
- fanci: PMID 17412408, 17460694, 17452773, 19111657, 19589784
- msh2: PMID 7923193, 8769132, 9822680, 9822679, 9564049, 10078208, 10660545, 15064730, 17611581, 21120944
- tp53bp1: PMID 11331310, 12364621, 17553757, 12447382, 12697768, 12824158
- ppm1db: PMID 15870257, 16311512, 21283629
- prkdc: PMID 9766667, 9679063, 9435225, 12649176, 15574326, 14734805
- mre11a: PMID 15064416, 11741547, 9705271, 9651580
- pcna: PMID 2882507, 2565339, 17115032, 11784855, 15149598, 18948756
- mdc1: PMID 14695167, 12607003, 15201865, 15377652
- chek1: PMID 18317453, 18510930, 15650047, 15659650, 14988723, 14559997, 12676925, 12676583, 11821419, 9278511
- FO834799.1: PMID 8896563, 12724401, 15299030, 18550849, 10373536, 10468606, 10551855, 11063725, 11157805, 11726552, 12354784
- tp53: PMID 4006916, 2946935, 3025664, 8632903
- ube2d2l: PMID 10329681, 15247280, 15280377, 16628214, 17588522, 20061386
- usp1: PMID 9806842, 15694335
- CLSPN: PMID 12766152, 15190204, 15226314, 15096610, 15707391
- smarcal1: PMID 19793861, 19793862, 18974355
- mdm2: PMID 15315825, 9450543, 10722742
- smc1al: PMID 11877377
- smarcc2: PMID 8804307, 10078207, 11018012, 12192000, 16199878, 16601680, 23030715, 23540691, 27611684
- [Intra-S-phase checkpoint mediated arrest of cell cycle progression]: PMID 23333306
- xpa: PMID 19197159, 9699634, 10563794
- BLM: PMID 7585968, 9388480, 11916980
- upf1: PMID 11163187, 10999600, 16086026, 18172165, 21145460, 21419344
- rad50: PMID 12384589, 11741547, 10888888, 9651580
- nbn: PMID 9590180, 9590181, 9933573, 10839544, 10888888, 15616588, 16467875, 11325820
- poln: PMID 12794064, 16787914, 17118716, 19908865, 19995904, 20102227
- mcph1: PMID 15220350, 16479174, 22139841, 22154951, 22908299
- mcm2: PMID 8175912, 16899510, 26196677
- herc2: PMID 18172690, 22508508, 20304803
- rad52: PMID 21804533, 19338310, 12883740, 12750383, 12370410, 12191481, 17525332, 12379650, 10673031, 7526206, 7774019
- rad17: PMID 15235112, 15538388, 14500819, 11687627, 11418864, 10208430
- CEP164: PMID 17954613, 18283122, 23348840
- bcl6aa: PMID 9649500, 10981963, 12414651, 12402037, 12504096, 15577913, 17828269, 16142238, 18212045, 23166356
- chek2: PMID 9836640, 9889122, 12717439, 15279791, 17715138, 17101782, 18644861, 18317453, 12607004
- xrcc5: PMID 7957065, 8621488, 12145306, 20383123, 22442688
- CABZ01090361.1: PMID 21798247, 3142690, 10391891, 11371615, 17049555, 16478997, 18239466, 18619531, 19193796
- polb: PMID 9207062, 9572863, 21362556
- exo1: PMID 9685493, 10364235, 10608837, 12414623, 11809771, 11842105, 12704184, 14636568, 15225546
- eef1e1: PMID 15680327, 18343821, 19024604, 21789020, 22867704, 24104880, 25465621, 25609649
- tdp1: PMID 12023295, 15111055, 15811850, 16141202, 12470949
- BX664721.1: PMID 8769649, 17178852, 16862143, 17704056, 20858735
- rad9a: PMID 8943031, 12709442, 10359610, 10777662, 10713044, 10884395, 11971963, 15871698, 15314187, 15897895, 11278446, 11551919, 12228248, 12734188, 16365875, 16814252
- PLK1: PMID 8991084, 11202906, 12207013, 12447691, 12852856, 12939256, 14734534, 15661742, 16247472, 16980960, 18615013, 19473992, 20671765
- mlh1: PMID 16873062, 18206974, 20020535, 21120944, 9311737
- BRCA1: PMID 11836499, 23680151, 20364141, 7545954, 7939630, 12215251, 23200932, 23747889, 23802008, 23519070, 23388117, 22991823, 22522501
- dclre1a: PMID 15542852, 12446782, 17804464, 18848520, 26582912
- ikbkg: PMID 14695475, 16547522, 19033441, 19854139, 20724660, 19185524, 16794254, 21309033, 22517901, 24100029
- clk2a: PMID 9637771, 10480872, 19168442
- atm: PMID 17715138, 9735376, 9363685, 8589678, 8665503, 9199932, 7792600, 8521392, 8969240, 9050866
- CU459186.5: PMID 22704343, 20493860, 19707781, 18804552, 17622968, 12963833
- [DNA repair]: PMID 22743550, 21737170, 21329706, 20004154, 7488937
- rnf8: PMID 18001824, 21857671, 18001825
- [Cell cycle checkpoint activation]: PMID 20515729, 20006736, 16903208, 21963855, 22083606
- [G2/M-phase checkpoint]: PMID 7606819, 9052673, 17088560
- DNA Polymerase delta tetramer: PMID 9518481
- CDC25C: PMID 2195549, 12857880, 17097061
- fancd2: PMID 11239453, 11239454, 12239151, 12086603, 14517836, 15314022, 15115758, 15671039, 15454491, 15377654
- brca2: PMID 8524414, 8589730, 15115758, 15199141, 17525332, 18317453, 20729858, 8640235, 8640237
- BX649250.2 (uimc1): PMID 12080054, 17621610, 17525340, 17525341, 17525342, 19328070, 19202061, 24627472
- topbp1: PMID 9461304, 10498869, 11395493, 15138768, 16530042, 21659603, 12810625, 18519640
- PML: PMID 9756909, 10684855, 11025664, 11432836, 12402044, 15195100, 15356634, 17030982, 16912307, 17081985, 18298799, 17173041, 18509536, 19567472, 21475307, 21501958, 21172801, 21198351, 21161613, 22237204, 22002537, 22589541, 23007646, 22886304, 15940266, 9452416
- rpa1: PMID 2050703, 7700386, 9765279, 17765923, 17959650, 20705237, 8990123, 10526407, 11157767, 14605214, 15279788, 7697716, 9430682, 27723717, 19996105, 12791985
- brip1: PMID 11301010, 14983014, 16153896, 16116421, 20639400
- rad1: PMID 9716408, 9828139, 10359610, 15897895, 19535328
- HUS1B: PMID 10777662, 10359610, 11077446, 15314187, 12228248, 15122316, 18156970
- bard1: PMID 10477523, 12890688, 14976165, 11573085, 15782130
- brcc3: PMID 14636569, 16707425, 20656690
- abraxas1: PMID 17525340, 17643121, 17643122, 18077395, 19261749, 19261748, 26778126, 22357538
- cdc45: PMID 9660782, 25933514, 16912045, 17608804, 17767920, 17887956, 23364835, 24293646
- recql5: PMID 20643585, 20348101, 20231364, 22973052, 22013166, 23715498, 23748380
- wrn: PMID 11863428, 17563354, 18596042, 19652551, 19283071, 21639834, 16622405
- recql4: PMID 15317757, 9878247, 10552928, 11032027, 15221963, 15960976, 16617241
- recql: PMID 7961977, 8056767, 15886194, 12419324, 12419808, 15096578, 16260474, 15899892, 17227144
- rmi1: PMID 15775963, 16595695, 16537486
- top3a: PMID 8622991, 20445207, 12209014, 16546998, 18418389, 24526736
- parp1: PMID 17396150, 18172500, 19344625, 19661379, 23230272, 27067600
- ATRIP: PMID 11721054, 12791985, 15451423, 15527801, 15743907, 16027118, 23345434
- sem1: PMID 15117943, 18775730, 10373512, 12228710, 27428775, 27342858, 16189514, 16205630, 24811749
- foxm1: PMID 17101782, 19160488, 20360045
- palb2: PMID 16793542, 19423707, 19369211, 20871615, 20871616, 22941656, 24485656
- CycA: PMID 1332913, 2564316, 10320477, 10556074, 11027291, 11166174, 11350926, 11369231, 11865064, 12537559, 17194776, 17314514, 1840259
- cdk2: PMID 9030781, 10499802, 11051553, 18372919, 20147522, 20079829, 20195506, 19966300, 21319273, 17495531
- CycB: PMID 2139805, 10205172, 10556074, 10679321, 12537559, 1393148, 14681192, 1531147, 17194776, 2142452
- cdk1: PMID 9030781, 16371510, 18480403, 18356527, 20171170, 20360007, 20937773, 16236519
- fen1: PMID 7961795, 8621570, 10744741, 11986308, 18443037, 20729856
- rbbp8: PMID 10764811, 10910365, 15485915, 16818604, 16581787, 17965729, 19202191, 20064462, 20829486
References:
- Genschel J et al. (2002) Human exonuclease I is required for 5' and 3' mismatch repair. J Biol Chem. PMID 11809771
- Reini K et al. (2004) TopBP1 localises to centrosomes in mitosis and to chromosome cores in meiosis. Chromosoma. PMID 15138768
- Filippini1 SE et al. (2013) Breast cancer genes: beyond BRCA1 and BRCA2. Front Biosci. PMID 23747889
- Kurumizaka H et al. (1999) Human Rad51 amino acid residues required for Rad52 binding. J Mol Biol. PMID 10448035
- Kim SA et al. (2005) Polo-like kinase 1 phosphorylates heat shock transcription factor 1 and mediates its nuclear translocation during heat stress. J Biol Chem. PMID 15661742
- Branzei D et al. (2008) Regulation of DNA repair throughout the cell cycle. Nat Rev Mol Cell Biol. PMID 18285803
- Spengler ML et al. (2008) Phosphorylation mediates Sp1 coupled activities of proteolytic processing, desumoylation and degradation. Cell Cycle. PMID 18239466
- Arimoto K et al. (2010) Polyubiquitin conjugation to NEMO by triparite motif protein 23 (TRIM23) is critical in antiviral defense. Proc Natl Acad Sci U S A. PMID 20724660
- Sun Y et al. (2007) DNA damage-induced acetylation of lysine 3016 of ATM activates ATM kinase activity. Mol Cell Biol. PMID 17923702
- Guglielmi C et al. (2013) Identification of two novel BRCA1-partner genes in the DNA double-strand break repair pathway. Breast Cancer Res Treat. PMID 24104880
- Hurley PJ et al. (2007) ATM and ATR: components of an integrated circuit. Cell Cycle. PMID 17312392
- Floquet C et al. (2011) Rescue of non-sense mutated p53 tumor suppressor gene by aminoglycosides. Nucleic Acids Res. PMID 21149266
- Cimprich KA et al. (1996) cDNA cloning and gene mapping of a candidate human cell cycle checkpoint protein. Proc Natl Acad Sci U S A. PMID 8610130
- LeRoy G et al. (2005) Identification of RecQL1 as a Holliday junction processing enzyme in human cell lines. Nucleic Acids Res. PMID 16260474
- Zhang L et al. (2009) Efficient activation of p53 pathway in A549 cells exposed to L2, a novel compound targeting p53-MDM2 interaction. Anticancer Drugs. PMID 19579266
- Bauerschmidt C et al. (2011) Cohesin phosphorylation and mobility of SMC1 at ionizing radiation-induced DNA double-strand breaks in human cells. Exp Cell Res. PMID 21056556
- Ball HL et al. (2005) ATRIP oligomerization is required for ATR-dependent checkpoint signaling. J Biol Chem. PMID 16027118
- Sage JM et al. (2010) Discovery of a novel function for human Rad51: maintenance of the mitochondrial genome. J Biol Chem. PMID 20413593
- Otsuki T et al. (2001) Fanconi anemia protein, FANCA, associates with BRG1, a component of the human SWI/SNFcomplex. Hum Mol Genet. PMID 11726552
- Sivasubramaniam S et al. (2008) Cep164 is a mediator protein required for the maintenance of genomic stability through modulation of MDC1, RPA, and CHK1. Genes Dev. PMID 18283122
- Ulbricht T et al. (2012) PML promotes MHC class II gene expression by stabilizing the class II transactivator. J Cell Biol. PMID 23007646
- Jensik PJ et al. (2012) Deformed epidermal autoregulatory factor-1 (DEAF1) interacts with the Ku70 subunit of the DNA-dependent protein kinase complex. PLoS One. PMID 22442688
- Garcia-Cruz R et al. (2010) Dynamics of cohesin proteins REC8, STAG3, SMC1 beta and SMC3 are consistent with a role in sister chromatid cohesion during meiosis in human oocytes. Hum Reprod. PMID 20634189
- Langland G et al. (2002) The BLM helicase is necessary for normal DNA double-strand break repair. Cancer Res. PMID 12019152
- Sidi S et al. (2008) Chk1 suppresses a caspase-2 apoptotic response to DNA damage that bypasses p53, Bcl-2, and caspase-3. Cell. PMID 18510930
- Marathi UK et al. (1998) RAD1, a human structural homolog of the Schizosaccharomyces pombe RAD1 cell cycle checkpoint gene. Genomics. PMID 9828139
- Yu X et al. (2004) DNA damage-induced cell cycle checkpoint control requires CtIP, a phosphorylation-dependent binding partner of BRCA1 C-terminal domains. Mol Cell Biol. PMID 15485915
- Gao J et al. (2015) Whole Exome Sequencing Identified MCM2 as a Novel Causative Gene for Autosomal Dominant Nonsyndromic Deafness in a Chinese Family. PLoS One. PMID 26196677
- Bhattacharya A et al. (2000) Characterization of the biochemical properties of the human Upf1 gene product that is involved in nonsense-mediated mRNA decay. RNA. PMID 10999600
- Ward IM et al. (2004) UV-induced ataxia-telangiectasia-mutated and Rad3-related (ATR) activation requires replication stress. J Biol Chem. PMID 14742437
- Roos-Mattjus P et al. (2003) Phosphorylation of human Rad9 is required for genotoxin-activated checkpoint signaling. J Biol Chem. PMID 12709442
- Lin WC et al. (2001) Selective induction of E2F1 in response to DNA damage, mediated by ATM-dependent phosphorylation. Genes Dev. PMID 11459832
- Yang H et al. (2002) BRCA2 function in DNA binding and recombination from a BRCA2-DSS1-ssDNA structure. Science. PMID 12228710
- Sobhian B et al. (2007) RAP80 targets BRCA1 to specific ubiquitin structures at DNA damage sites. Science. PMID 17525341
- Maréchal A et al. (2014) PRP19 transforms into a sensor of RPA-ssDNA after DNA damage and drives ATR activation via a ubiquitin-mediated circuitry. Mol Cell. PMID 24332808
- Gilmore-Hebert M et al. (2010) Interactions of ErbB4 and Kap1 connect the growth factor and DNA damage response pathways. Mol Cancer Res. PMID 20858735
- Zhou H et al. (2004) Bcl10 activates the NF-kappaB pathway through ubiquitination of NEMO. Nature. PMID 14695475
- Ahn J et al. (2004) The Chk2 protein kinase. DNA Repair (Amst). PMID 15279791
- Fishel R et al. (1994) Purified human MSH2 protein binds to DNA containing mismatched nucleotides. Cancer Res. PMID 7923193
- Li L et al. (1999) hRAD17, a structural homolog of the Schizosaccharomyces pombe RAD17 cell cycle checkpoint gene, stimulates p53 accumulation. Oncogene. PMID 10208430
- Rendtlew Danielsen JM et al. (2009) HCLK2 is required for activity of the DNA damage response kinase ATR. J Biol Chem. PMID 19097996
- Tsuji T et al. (2006) Essential role of phosphorylation of MCM2 by Cdc7/Dbf4 in the initiation of DNA replication in mammalian cells. Mol Biol Cell. PMID 16899510
- Ishiai M et al. (2008) FANCI phosphorylation functions as a molecular switch to turn on the Fanconi anemia pathway. Nat Struct Mol Biol. PMID 18931676
- Neuman E et al. (1996) Structure and partial genomic sequence of the human E2F1 gene. Gene. PMID 8964493
- Fourest-Lieuvin A et al. (2006) Microtubule regulation in mitosis: tubulin phosphorylation by the cyclin-dependent kinase Cdk1. Mol Biol Cell. PMID 16371510
- Lieberman HB (2006) Rad9, an evolutionarily conserved gene with multiple functions for preserving genomic integrity. J Cell Biochem. PMID 16365875
- Ruiz de Almodóvar JM et al. (1994) Dose-rate effect for DNA damage induced by ionizing radiation in human tumor cells. Radiat Res. PMID 8146338
- Cui S et al. (2003) Characterization of the DNA-unwinding activity of human RECQ1, a helicase specifically stimulated by human replication protein A. J Biol Chem. PMID 12419808
- Saha P et al. (1998) The human homolog of Saccharomyces cerevisiae CDC45. J Biol Chem. PMID 9660782
- Yusufzai T et al. (2008) HARP is an ATP-driven annealing helicase. Science. PMID 18974355
- Park BJ et al. (2005) The haploinsufficient tumor suppressor p18 upregulates p53 via interactions with ATM/ATR. Cell. PMID 15680327
- Bessho T et al. (2000) Human DNA damage checkpoint protein hRAD9 is a 3' to 5' exonuclease. J Biol Chem. PMID 10713044
- Huang X et al. (2016) An atomic structure of the human 26S proteasome. Nat Struct Mol Biol. PMID 27428775
- Haracska L et al. (2002) Stimulation of DNA synthesis activity of human DNA polymerase kappa by PCNA. Mol Cell Biol. PMID 11784855
- Kang TH et al. (2010) Circadian control of XPA and excision repair of cisplatin-DNA damage by cryptochrome and HERC2 ubiquitin ligase. Proc Natl Acad Sci U S A. PMID 20304803
- Eisenreich A et al. (2009) Cdc2-like kinases and DNA topoisomerase I regulate alternative splicing of tissue factor in human endothelial cells. Circ Res. PMID 19168442
- Huang J et al. (1999) The disappearance of cyclin B at the end of mitosis is regulated spatially in Drosophila cells. EMBO J. PMID 10205172
- Li M et al. (2013) Function of BRCA1 in the DNA damage response is mediated by ADP-ribosylation. Cancer Cell. PMID 23680151
- Davies DR et al. (2002) Insights into substrate binding and catalytic mechanism of human tyrosyl-DNA phosphodiesterase (Tdp1) from vanadate and tungstate-inhibited structures. J Mol Biol. PMID 12470949
- Hsieh MY et al. (2014) DNA topoisomerase III alpha regulates p53-mediated tumor suppression. Clin Cancer Res. PMID 24526736
- Yamaguchi H et al. (2007) The Wip1 phosphatase PPM1D dephosphorylates SQ/TQ motifs in checkpoint substrates phosphorylated by PI3K-like kinases. Biochemistry. PMID 17939684
- Escribano-Díaz C et al. (2013) A cell cycle-dependent regulatory circuit composed of 53BP1-RIF1 and BRCA1-CtIP controls DNA repair pathway choice. Mol Cell. PMID 23333306
- Whitfield WG et al. (1990) The A- and B-type cyclins of Drosophila are accumulated and destroyed in temporally distinct events that define separable phases of the G2-M transition. EMBO J. PMID 2142452
- Debec A et al. (1992) Cyclin B is associated with centrosomes in Drosophila mitotic cells. Biol Cell. PMID 1393148
- Thompson LH (2012) Recognition, signaling, and repair of DNA double-strand breaks produced by ionizing radiation in mammalian cells: the molecular choreography. Mutat Res. PMID 22743550
- Wang B et al. (2007) Ubc13/Rnf8 ubiquitin ligases control foci formation of the Rap80/Abraxas/Brca1/Brcc36 complex in response to DNA damage. Proc Natl Acad Sci U S A. PMID 18077395
- Stokes MP et al. (2007) Profiling of UV-induced ATM/ATR signaling pathways. Proc Natl Acad Sci U S A. PMID 18077418
- LaRocque JR et al. (2007) Drosophila ATR in double-strand break repair. Genetics. PMID 17194776
- Rotman G et al. (1998) ATM: from gene to function. Hum Mol Genet. PMID 9735376
- Robins P et al. (1994) Structural and functional homology between mammalian DNase IV and the 5'-nuclease domain of Escherichia coli DNA polymerase I. J Biol Chem. PMID 7961795
- Hang H et al. (2000) Physical interactions among human checkpoint control proteins HUS1p, RAD1p, and RAD9p, and implications for the regulation of cell cycle progression. Genomics. PMID 10777662
- Göhler T et al. (2011) ATR-mediated phosphorylation of DNA polymerase η is needed for efficient recovery from UV damage. J Cell Biol. PMID 21242293
- Müller B et al. (2007) DNA-activated protein kinase functions in a newly observed S phase checkpoint that links histone mRNA abundance with DNA replication. J Cell Biol. PMID 18158334
- Yoshioka K et al. (2006) ATR kinase activation mediated by MutSalpha and MutLalpha in response to cytotoxic O6-methylguanine adducts. Mol Cell. PMID 16713580
- Yuan J et al. (2009) N terminus of CtIP is critical for homologous recombination-mediated double-strand break repair. J Biol Chem. PMID 19759395
- Fu Z et al. (2008) Plk1-dependent phosphorylation of FoxM1 regulates a transcriptional programme required for mitotic progression. Nat Cell Biol. PMID 19160488
- Lee JH et al. (2007) Stabilization and activation of p53 induced by Cdk5 contributes to neuronal cell death. J Cell Sci. PMID 17591690
- Yan S et al. (2009) TopBP1 and DNA polymerase alpha-mediated recruitment of the 9-1-1 complex to stalled replication forks: implications for a replication restart-based mechanism for ATR checkpoint activation. Cell Cycle. PMID 19652550